Generation of precursor metabolites and energy

Organism: Beta vulgaris
Source: Plant Reactome R-BVU-2961031; GO: generation of precursor metabolites and energy (GO:0006091)

Inferred computationally, by protein orthology, from the curated rice pathway; names of forms and residue numbers follow that pathway's proteins.

Part of: Metabolism and regulation
Child pathways:
- Mitochondrial pyruvate metabolism
- TCA cycle (plant)

Participating genes (sub-pathways included) (16): BVRB_9g219850, LOC104884603, LOC104888560, LOC104889141, LOC104890070, LOC104891689, LOC104895015, LOC104895384, LOC104895486, LOC104895692, LOC104897748, LOC104898674, LOC104902563, LOC104902827, LOC104903827, LOC104904371